# Protein biosynthesis > ribosome biogenesis > large ribosomal subunit (LSU) > LSU processome > pre-60S ribosomal subunit nuclear assembly > assembly factor (RID3)

Organism: Helianthus annuus
Source: MapMan bin assignment (PLAZA 5.0)

Genes assigned to this bin (3):
- HanXRQChr09g0273051
- HanXRQChr16g0511391
- HanXRQChr11g0331161

Identifier: 17.1.2.2.1.13
Parent bin: Protein biosynthesis > ribosome biogenesis > large ribosomal subunit (LSU) > LSU processome > pre-60S ribosomal subunit nuclear assembly
